Organism: Fusarium odoratissimum. Proteins placed by automatic annotation (unreviewed entries).

Member: pyridoxal 5'-phosphate synthase (glutamine hydrolyzing) (EC 4.3.3.6). Genes: FOC4_g10012051 (N1R7I8)
  aldehydo-D-ribose 5-phosphate + D-glyceraldehyde 3-phosphate + L-glutamine = pyridoxal 5'-phosphate + L-glutamate + phosphate + 3 H2O + H(+) [RHEA:31507]

Pathway: pyridoxal 5'-phosphate biosynthesis (cofactor biosynthesis) in Fusarium odoratissimum.
